Organism: Brunnivagina elsteri CCALA 953. Proteins placed by automatic annotation (unreviewed entries).

Sub-pathway: FMN from riboflavin (ATP route)
Step 1 of 1: riboflavin kinase (EC 2.7.1.26); FAD synthase (EC 2.7.7.2). Genes: CK510_20230 (A0A2A2TF20)
  riboflavin + ATP = FMN + ADP + H(+) [RHEA:14357]
  FMN + ATP + H(+) = FAD + diphosphate [RHEA:17237]

Pathway: FMN biosynthesis (cofactor biosynthesis) in Brunnivagina elsteri CCALA 953.
